Organism: Tarenaya hassleriana
Source: SpiderflowerCyc enzyme list, placed on PMN pathways by enzyme name (computationally predicted pathway/genome database)

Reaction steps:
1. L-fucopyranose + ATP => β-L-fucose 1-phosphate + ADP + H+ (EC 2.7.1.52)
   enzyme: L-fucokinase, encoded by LOC104815884
2. H+ + β-L-fucose 1-phosphate + GTP => GDP-β-L-fucose + diphosphate (EC 2.7.7.30)
   enzyme: GDP-L-fucose pyrophosphorylase, encoded by LOC104815884

Genes (1): LOC104815884

Pathway name: GDP-L-fucose biosynthesis II (from L-fucose)

Identifier: PWY-6
Synonyms: GDP-L-fucose biosynthesis (salvage pathway)
Pathway class: GDP-sugar Biosynthesis
Evidence in the reference record: author statement, experimental
References: PMID 5704313

Summary (from the reference record of this pathway):
General Information: L-Fucose is an important monosaccharide found in a diverse array of organisms. It is a carbohydrate component of bacterial lipopolysaccharides, mammalian and plant glycoproteins (such as the human antigenic glycoproteins or glycolipids of erythrocyte membranes) and various plant cell wall polysaccharides. It is found in xyloglucans and rhamnogalacturonans I and II. Fucosylation is performed by fucosyltransferases which require the activated form GDP-L-fucose (GDP-Fuc) as the donor substrate. The formation of UDP-Fuc occurs via two routes: a) a salvage pathway leading to the formation of UDP-Fuc from free L-fucose (this pathway), and b) a de novo synthesis route from GDP-D-mannose (GDP-L-fucose biosynthesis I (from GDP-D-mannose)). In plants, biosynthesis of GDP-L-fucose is thought to occur mainly through de novo synthesis. The primary role of the sugar salvage pathways is presumed to be in the recycling of sugars derived from the turnover of macromolecules such as polysaccharides, galactolipids and proteoglycans, which have sugar components. Although the presence of GDP-L-fucose pyrophosphorylase activity in sycamore cell cultures and corn roots has been suggested [PMID 5704313, 646802] no enzyme of this pathway have yet been described in plants.
